CTP biosynthesis via de novo pathway in Nitrincola tibetensis

Class: Pyrimidine metabolism. Proteins placed by automatic annotation (unreviewed entries).

Sub-pathway: UDP from UMP (UMPK route)
Step 1 of 1: UMP kinase (EC 2.7.4.22). Genes: pyrH (DN062_14775, A0A364NJC3)
  UMP + ATP = UDP + ADP [RHEA:24400]

Sub-pathway: CTP from UDP
Step 2 of 2: CTP synthase (glutamine hydrolyzing) (EC 6.3.4.2). Genes: pyrG (DN062_14700, A0A364NJA6)
  UTP + L-glutamine + ATP + H2O = CTP + L-glutamate + ADP + phosphate + 2 H(+) [RHEA:26426]
  L-glutamine + H2O = L-glutamate + NH4(+) [RHEA:15889]
  UTP + NH4(+) + ATP = CTP + ADP + phosphate + 2 H(+) [RHEA:16597]
